Tryptophan metabolism - Mycobacterium xenopi
KEGG pathway mxe00380
Organism: Mycobacterium xenopi (Prokaryotes > Bacteria > Actinomycetota > Mycobacterium)
Projected from a reference pathway through KEGG orthologs, so not all of it need apply to this organism.
Class: Metabolism > Amino acid metabolism

Reactions:
* 3-Hydroxyanthranilate => Cinnavalininate. 2 3-Hydroxyanthranilate + 4 Oxygen <=> Cinnavalininate + 2 Superoxide + 2 Hydrogen peroxide + 2 H+ (R02670, EC 1.11.1.21, 1.11.1.6). Catalysed by catalase: srpA (MYXE_07270), MYXE_20520, MYXE_37570; catalase-peroxidase: katG2 (MYXE_24510).
* Indole-3-acetaldehyde => Indole-3-acetate. Indole-3-acetaldehyde + NAD+ + H2O <=> Indole-3-acetate + NADH + H+ (R02678, EC 1.2.1.3). Catalysed by aldehyde dehydrogenase (NAD+): MYXE_01740, aldA (MYXE_06920), MYXE_08380, MYXE_09000, MYXE_11100, MYXE_17470, MYXE_35880, MYXE_42410, MYXE_46410, MYXE_47590, MYXE_48100.
* (Indol-3-yl)acetamide => Indole-3-acetate. (Indol-3-yl)acetamide + H2O <=> Indole-3-acetate + Ammonia (R03096, EC 3.5.1.4). Catalysed by amidase: MYXE_09750, amiB2 (MYXE_15810), amiA2 (MYXE_19060), amiC (MYXE_32820), MYXE_46020.
* 3-Hydroxykynurenamine => 4,8-Dihydroxyquinoline. 3-Hydroxykynurenamine + Oxygen <=> 4,8-Dihydroxyquinoline + Ammonia + Hydrogen peroxide (R04907, EC 1.4.3.4). Catalysed by monoamine oxidase: MYXE_36190, MYXE_36200.
* 2-Oxoadipate => Glutaryl-CoA. 2-Oxoadipate + CoA + NAD+ <=> Glutaryl-CoA + CO2 + NADH + H+ (R01933, EC 1.2.1.-). Catalysed by dihydrolipoyl dehydrogenase: lpdC (MYXE_43160).
* Glutaryl-CoA => Crotonoyl-CoA. Glutaryl-CoA + Electron-transferring flavoprotein <=> Crotonoyl-CoA + Reduced electron-transferring flavoprotein + CO2 (R02488, EC 1.3.8.6). Catalysed by glutaryl-CoA dehydrogenase: fadE7 (MYXE_44170).
* Crotonoyl-CoA => (S)-3-Hydroxybutanoyl-CoA. (S)-3-Hydroxybutanoyl-CoA <=> Crotonoyl-CoA + H2O (R03026, EC 4.2.1.17). Catalysed by enoyl-CoA hydratase: echA8 (MYXE_13650), echA14 (MYXE_17740), echA12 (MYXE_28550), echA17 (MYXE_34470); 3-hydroxyacyl-CoA dehydrogenase / enoyl-CoA hydratase / 3-hydroxybutyryl-CoA epimerase: MYXE_11550.
* (S)-3-Hydroxybutanoyl-CoA => Acetoacetyl-CoA. (S)-3-Hydroxybutanoyl-CoA + NAD+ <=> Acetoacetyl-CoA + NADH + H+ (R01975, EC 1.1.1.35). Catalysed by 3-hydroxyacyl-CoA dehydrogenase / enoyl-CoA hydratase / 3-hydroxybutyryl-CoA epimerase: MYXE_11550.
* Acetoacetyl-CoA => Acetyl-CoA. 2 Acetyl-CoA <=> CoA + Acetoacetyl-CoA (R00238, EC 2.3.1.9). Catalysed by acetyl-CoA C-acetyltransferase: MYXE_05190, fadA5 (MYXE_06040), ltp3 (MYXE_06240), MYXE_08300, fadA (MYXE_11530), MYXE_12550, fadA3 (MYXE_13680), fadA4 (MYXE_16490), MYXE_16810, MYXE_25500, MYXE_42600, fadA2 (MYXE_46190).
* 5-Hydroxykynurenamine => 4,6-Dihydroxyquinoline. 5-Hydroxykynurenamine + H2O + Oxygen <=> 4,6-Dihydroxyquinoline + Ammonia + Hydrogen peroxide + H2O (R04908, EC 1.4.3.4). Catalysed by monoamine oxidase: MYXE_36190, MYXE_36200.
* Serotonin => 5-Hydroxyindoleacetaldehyde. Serotonin + H2O + Oxygen <=> 5-Hydroxyindoleacetaldehyde + Ammonia + Hydrogen peroxide (R02908, EC 1.4.3.4). Catalysed by monoamine oxidase: MYXE_36190, MYXE_36200.
* 5-Hydroxyindoleacetaldehyde => 5-Hydroxyindoleacetate. 5-Hydroxyindoleacetaldehyde + NAD+ + H2O <=> 5-Hydroxyindoleacetate + H+ + NADH (R04903, EC 1.2.1.3). Catalysed by aldehyde dehydrogenase (NAD+): MYXE_01740, aldA, MYXE_08380, MYXE_09000, MYXE_11100, MYXE_17470, MYXE_35880, MYXE_42410, MYXE_46410, MYXE_47590, MYXE_48100.
* Tryptamine => Indole-3-acetaldehyde. Tryptamine + H2O + Oxygen <=> Indole-3-acetaldehyde + Ammonia + Hydrogen peroxide (R02173, EC 1.4.3.4). Catalysed by monoamine oxidase: MYXE_36190, MYXE_36200.
